Organism: Tsukamurella sputi. Proteins placed by automatic annotation (unreviewed entries).

Sub-pathway: CDP-diacylglycerol from sn-glycerol 3-phosphate
Step 3 of 3: phosphatidate cytidylyltransferase (EC 2.7.7.41). Genes: FK268_08285 (A0A5C5RTP9)
  a 1,2-diacyl-sn-glycero-3-phosphate + CTP + H(+) = a CDP-1,2-diacyl-sn-glycerol + diphosphate [RHEA:16229]

Pathway: CDP-diacylglycerol biosynthesis (phospholipid metabolism) in Tsukamurella sputi.
